Organism: Cytobacillus kochii. Proteins placed by automatic annotation (unreviewed entries).

Other members. Genes: CKF48_16135 (A0A248TKM3)

Pathway: staphyloxanthin biosynthesis (carotenoid biosynthesis) in Cytobacillus kochii.
